Organism: Cronobacter sakazakii ATCC 29544, genome GCF_000982825.1 (Gammaproteobacteria); 11 of 11 orthologous groups of one pathway present.

- PrsA, Phosphoribosylpyrophosphate synthetase (COG0462; EC 2.7.6.1): CSK29544_RS06300 (WP_004386601.1, 285 aa), CSK29544_RS13785 (WP_004386060.1, 315 aa)
- HisG, ATP phosphoribosyltransferase (COG0040; EC 2.4.2.17): CSK29544_RS12425 (WP_004385872.1, 299 aa)
- HisI2, Phosphoribosyl-ATP pyrophosphohydrolase (COG0140; EC 3.6.1.31): CSK29544_RS12390 (WP_004388504.1, 203 aa)
- HisI1, Phosphoribosyl-AMP cyclohydrolase (COG0139; EC 3.5.4.19): CSK29544_RS12390 (WP_004388504.1, 203 aa)
- HisA, Phosphoribosylformimino-5-aminoimidazole carboxamide ribonucleotide (ProFAR) isomerase (COG0106; EC 5.3.1.16): CSK29544_RS12400 (WP_007900589.1, 245 aa)
- HisF, Imidazole glycerol-phosphate, synthase subunit (COG0107; EC 4.3.2.10): CSK29544_RS12395 (WP_007900586.1, 258 aa)
- HisH, Imidazole glycerol-phosphate synthase, glutamine amidotransferase subunit (COG0118; EC 4.3.2.10): CSK29544_RS12405 (WP_007900592.1, 196 aa)
- HisB2, Imidazole glycerol-phosphate dehydratase (COG0131; EC 4.2.1.19): CSK29544_RS12410 (WP_004388509.1, 355 aa)
- HisB1/GmhB, Histidinol phosphatase, HAD superfamily (COG0241; EC 3.1.3.15): CSK29544_RS00340 (WP_007864591.1, 186 aa), CSK29544_RS12410 (WP_004388509.1, 355 aa)
- HIS2, Histidinol phosphatase, PHP family (COG1387; EC 3.1.3.15): CSK29544_RS17925 (WP_007888983.1, 245 aa)
- HisD, Histidinol dehydrogenase (COG0141; EC 1.1.1.23): CSK29544_RS12420 (WP_007900601.1, 434 aa)

Pathway or system: Histidine biosynthesis.
